Benzoate degradation in unclassified Lachnoclostridium (metagenomic species pangenome msp_1183)
Subsystem of Gut microbiome atlas model msp_1183, a genome-scale metabolic model of unclassified Lachnoclostridium (metagenomic species pangenome msp_1183). It holds 4 reactions.
The model file names no subsystems; reactions are grouped by the subsystem or pathway that their identifiers have in BiGG, VMH, KEGG or MetaCyc, so a group may be only a fragment of its pathway.

- 4-Carboxy-4-hydroxy-2-oxoadipate => Pyruvate + Oxaloacetate in the cytosol. 4-Hydroxy-4-carboxymethyl-2-oxoglutarate pyruvate-lyase (EC 4.1.3.17), no gene assigned.
- 2 Pyruvate => Parapyruvate in the cytosol. 4-Hydroxy-4-methyl-2-oxoglutarate pyruvate-lyase (EC 4.1.3.17), no gene assigned.
- H2O + 2-Hydroxymuconic semialdehyde => Formate + H+ + Oxopent-4-enoate in the cytosol. 2-hydroxymuconic semi-aldehyde (EC 3.7.1.9), no gene assigned.
- H2O + 3-oxoadipate-enol-lactone => H+ + 3-Oxoadipate in the cytosol. 4-Carboxymethylbut-3-en-4-olide enol-lactonohydrolase (EC 3.1.1.24), no gene assigned.